Vesicle trafficking > ER export trafficking > Coat protein II (COPII) coatomer machinery > coat protein complex
Glycine max, MapMan bin assignment (PLAZA 5.0)

Identifier: 22.1.1.1
Parent bin: Vesicle trafficking > ER export trafficking > Coat protein II (COPII) coatomer machinery
Child terms with annotated genes: Vesicle trafficking > ER export trafficking > Coat protein II (COPII) coatomer machinery > coat protein complex > scaffolding component Sec13 (4); Vesicle trafficking > ER export trafficking > Coat protein II (COPII) coatomer machinery > coat protein complex > scaffolding component Sec31 (2); Vesicle trafficking > ER export trafficking > Coat protein II (COPII) coatomer machinery > coat protein complex > Sec23/24 cargo adaptor subcomplex (11)

Vesicle trafficking > ER export trafficking > Coat protein II (COPII) coatomer machinery > coat protein complex > scaffolding component Sec13 (4):
- LOC100783637 (protein transport protein SEC13 homolog B)
- LOC100787533 (protein transport protein SEC13 homolog B-like)
- LOC100794696 (protein transport protein SEC13 homolog B)
- LOC100798414 (protein transport protein SEC13 homolog B-like)

Vesicle trafficking > ER export trafficking > Coat protein II (COPII) coatomer machinery > coat protein complex > scaffolding component Sec31 (2):
LOC100788642, LOC100803927

Vesicle trafficking > ER export trafficking > Coat protein II (COPII) coatomer machinery > coat protein complex > Sec23/24 cargo adaptor subcomplex (11):
- Glyma.05G149951
- Glyma.10G144502
- LOC100784000 (protein transport protein SEC23)
- LOC100789860 (protein transport protein SEC23)
- LOC100791083 (protein transport protein Sec24-like At3g07100)
- LOC100791527 (protein transport protein SEC23)
- LOC100797752 (protein transport protein Sec24-like At4g32640)
- LOC100803793 (protein transport protein SEC23)
- LOC100810009 (protein transport protein Sec24-like At3g07100)
- LOC100813263 (protein transport protein Sec24-like At4g32640)
- LOC100813940 (protein transport protein SEC23)
